Organism: Gilliamella bombicola. Proteins placed by automatic annotation (unreviewed entries).

Sub-pathway: GMP from guanine
Step 1 of 1: hypoxanthine phosphoribosyltransferase (EC 2.4.2.8); xanthine phosphoribosyltransferase (EC 2.4.2.22). Genes: gpt (GA0061081_10271, A0A1C3ZSF5)
  IMP + diphosphate = hypoxanthine + 5-phospho-alpha-D-ribose 1-diphosphate [RHEA:17973]
  GMP + diphosphate = guanine + 5-phospho-alpha-D-ribose 1-diphosphate [RHEA:25424]
  XMP + diphosphate = xanthine + 5-phospho-alpha-D-ribose 1-diphosphate [RHEA:10800]

Pathway: GMP biosynthesis via salvage pathway (purine metabolism) in Gilliamella bombicola.
